Organism: Rubripirellula tenax. Proteins placed by automatic annotation (unreviewed entries).

Sub-pathway: L-leucine from 3-methyl-2-oxobutanoate
Step 1 of 4: 2-isopropylmalate synthase (EC 2.3.3.13). Genes: leuA_2 (Poly51_22170, A0A5C6FIG1)
  3-methyl-2-oxobutanoate + acetyl-CoA + H2O = (2S)-2-isopropylmalate + CoA + H(+) [RHEA:21524]
Step 2 of 4: 3-isopropylmalate dehydratase (EC 4.2.1.33). Genes: leuC (Poly51_17180, A0A5C6FBZ2), leuD1 (Poly51_17190, A0A5C6FGZ3)
  (2R,3S)-3-isopropylmalate = (2S)-2-isopropylmalate [RHEA:32287]
Step 3 of 4: 3-isopropylmalate dehydrogenase (EC 1.1.1.85). Genes: leuB_2 (Poly51_53890, A0A5C6EJY3), leuB_1 (Poly51_00300, A0A5C6FE37)
  (2R,3S)-3-isopropylmalate + NAD(+) = 4-methyl-2-oxopentanoate + CO2 + NADH [RHEA:32271]
Step 4 of 4: branched-chain-amino-acid transaminase (EC 2.6.1.42). Genes: ilvE (Poly51_52290, A0A5C6EJH7)
  L-leucine + 2-oxoglutarate = 4-methyl-2-oxopentanoate + L-glutamate [RHEA:18321]
  L-valine + 2-oxoglutarate = 3-methyl-2-oxobutanoate + L-glutamate [RHEA:24813]
  L-isoleucine + 2-oxoglutarate = (S)-3-methyl-2-oxopentanoate + L-glutamate [RHEA:24801]

Pathway: L-leucine biosynthesis (amino-acid biosynthesis) in Rubripirellula tenax.
